Organism: Hordeum vulgare
Source: MapMan bin assignment (PLAZA 5.0)

Genes assigned to this bin (1):
- Horvu_MOREX_5H01G162900

MapMan bin: Protein biosynthesis > aminoacyl-tRNA synthetase activities > phenylalanine-tRNA ligase
Identifier: 17.2.15
Parent bin: Protein biosynthesis > aminoacyl-tRNA synthetase activities
